A KEGG organism pathway
Organism: Celerinatantimonas diazotrophica (Prokaryotes > Bacteria > other Gammaproteobacteria > Celerinatantimonas)
Genes are placed on KEGG's reference pathway by orthology. The organism may not use every step.

Reactions
L-Asparagine => L-Aspartate. L-Asparagine + H2O <=> L-Aspartate + Ammonia (R00485, EC 3.5.1.1). Catalysed by L-asparaginase: ansA (CEDIAZO_01404); L-asparaginase / beta-aspartyl-peptidase: iaaA (CEDIAZO_00308).
3-Cyano-L-alanine => gamma-Glutamyl-beta-cyanoalanine. 3-Cyano-L-alanine + L-Glutamate <=> gamma-Glutamyl-beta-cyanoalanine + H2O (R03970, EC 2.3.2.2). Catalysed by gamma-glutamyltranspeptidase / glutathione hydrolase: ggt (CEDIAZO_01832).
3-Aminopropiononitrile => gamma-Glutamyl-beta-aminopropiononitrile. 3-Aminopropiononitrile + L-Glutamate <=> gamma-Glutamyl-beta-aminopropiononitrile + H2O (R03971, EC 2.3.2.2). Catalysed by gamma-glutamyltranspeptidase / glutathione hydrolase: ggt.
Glycine <=> L-Serine. 5,10-Methylenetetrahydrofolate + Glycine + H2O <=> Tetrahydrofolate + L-Serine (R00945, EC 2.1.2.1). Catalysed by glycine hydroxymethyltransferase: glyA (CEDIAZO_02504).

The pathway described above: Cyanoamino acid metabolism - Celerinatantimonas diazotrophica
KEGG pathway cdiz00460
Class: Metabolism > Metabolism of other amino acids
